Solute transport > carrier-mediated transport > VIT family > metal cation transporter (MEB)
Cucumis sativus, MapMan bin assignment (MapMan store resource 536)

Identifier: 24.2.12.2
Parent bin: Solute transport > carrier-mediated transport > VIT family

Genes assigned to this bin (2):
- csav3_7g026380
- csav3_7g026400
